Regulon: Thhalv10017926m.g targets
Species: Eutrema salsugineum
Database: PlantRegMap
Method: promoter scan with the factor's binding motif, no further support

Genes with the motif in their promoter (251):
Thhalv10000066m.g, Thhalv10000096m.g, Thhalv10000156m.g, Thhalv10000481m.g, Thhalv10000601m.g, Thhalv10000716m.g, Thhalv10000729m.g, Thhalv10000897m.g, Thhalv10001137m.g, Thhalv10001163m.g, Thhalv10001218m.g, Thhalv10001257m.g, Thhalv10001259m.g, Thhalv10001345m.g, Thhalv10001486m.g, Thhalv10001649m.g, Thhalv10001659m.g, Thhalv10002160m.g, Thhalv10002422m.g, Thhalv10002423m.g, Thhalv10002555m.g, Thhalv10002661m.g, Thhalv10002782m.g, Thhalv10002841m.g, Thhalv10002906m.g,
Thhalv10003061m.g, Thhalv10003194m.g, Thhalv10003274m.g, Thhalv10003401m.g, Thhalv10003430m.g, Thhalv10003474m.g, Thhalv10004012m.g, Thhalv10004189m.g, Thhalv10004371m.g, Thhalv10004692m.g, Thhalv10004836m.g, Thhalv10004855m.g, Thhalv10004893m.g, Thhalv10005443m.g, Thhalv10005455m.g, Thhalv10005584m.g, Thhalv10005803m.g, Thhalv10006001m.g, Thhalv10006082m.g, Thhalv10006104m.g, Thhalv10006182m.g, Thhalv10006348m.g, Thhalv10006391m.g, Thhalv10006425m.g, Thhalv10006437m.g,
Thhalv10006481m.g, Thhalv10006503m.g, Thhalv10006885m.g, Thhalv10006958m.g, Thhalv10007033m.g, Thhalv10007162m.g, Thhalv10007384m.g, Thhalv10007658m.g, Thhalv10007918m.g, Thhalv10007931m.g, Thhalv10007943m.g, Thhalv10008268m.g, Thhalv10008335m.g, Thhalv10008409m.g, Thhalv10008486m.g, Thhalv10008530m.g, Thhalv10008736m.g, Thhalv10008750m.g, Thhalv10008869m.g, Thhalv10008884m.g, Thhalv10009231m.g, Thhalv10009310m.g, Thhalv10009323m.g, Thhalv10009416m.g, Thhalv10009653m.g,
Thhalv10009673m.g, Thhalv10009805m.g, Thhalv10009982m.g, Thhalv10010008m.g, Thhalv10010037m.g, Thhalv10010318m.g, Thhalv10010533m.g, Thhalv10010541m.g, Thhalv10010645m.g, Thhalv10010964m.g, Thhalv10011065m.g, Thhalv10011227m.g, Thhalv10011262m.g, Thhalv10011732m.g, Thhalv10011867m.g, Thhalv10012015m.g, Thhalv10012109m.g, Thhalv10012360m.g, Thhalv10012805m.g, Thhalv10012903m.g, Thhalv10012947m.g, Thhalv10012975m.g, Thhalv10013084m.g, Thhalv10013134m.g, Thhalv10013359m.g,
Thhalv10013410m.g, Thhalv10013809m.g, Thhalv10013842m.g, Thhalv10014065m.g, Thhalv10014148m.g, Thhalv10014220m.g, Thhalv10014274m.g, Thhalv10014413m.g, Thhalv10014434m.g, Thhalv10014771m.g, Thhalv10014786m.g, Thhalv10015162m.g, Thhalv10015164m.g, Thhalv10015258m.g, Thhalv10015347m.g, Thhalv10015473m.g, Thhalv10015495m.g, Thhalv10015601m.g, Thhalv10015671m.g, Thhalv10015725m.g, Thhalv10015813m.g, Thhalv10015862m.g, Thhalv10015898m.g, Thhalv10016252m.g, Thhalv10016377m.g,
Thhalv10016513m.g, Thhalv10016655m.g, Thhalv10016760m.g, Thhalv10016914m.g, Thhalv10017132m.g, Thhalv10017320m.g, Thhalv10017618m.g, Thhalv10017629m.g, Thhalv10017809m.g, Thhalv10017997m.g, Thhalv10018100m.g, Thhalv10018105m.g, Thhalv10018190m.g, Thhalv10018318m.g, Thhalv10018387m.g, Thhalv10018391m.g, Thhalv10018422m.g, Thhalv10018583m.g, Thhalv10018778m.g, Thhalv10018780m.g, Thhalv10018799m.g, Thhalv10019178m.g, Thhalv10019230m.g, Thhalv10019237m.g, Thhalv10019365m.g,
Thhalv10019408m.g, Thhalv10019435m.g, Thhalv10019504m.g, Thhalv10019582m.g, Thhalv10020099m.g, Thhalv10020706m.g, Thhalv10020750m.g, Thhalv10020751m.g, Thhalv10020844m.g, Thhalv10020996m.g, Thhalv10021071m.g, Thhalv10021426m.g, Thhalv10021448m.g, Thhalv10021495m.g, Thhalv10021508m.g, Thhalv10021611m.g, Thhalv10021647m.g, Thhalv10021978m.g, Thhalv10021996m.g, Thhalv10022008m.g, Thhalv10022140m.g, Thhalv10022333m.g, Thhalv10022539m.g, Thhalv10022543m.g, Thhalv10022711m.g,
Thhalv10022795m.g, Thhalv10023015m.g, Thhalv10023230m.g, Thhalv10023293m.g, Thhalv10023360m.g, Thhalv10023461m.g, Thhalv10023749m.g, Thhalv10023897m.g, Thhalv10023945m.g, Thhalv10023973m.g, Thhalv10024080m.g, Thhalv10024211m.g, Thhalv10024294m.g, Thhalv10024315m.g, Thhalv10024362m.g, Thhalv10024579m.g, Thhalv10024631m.g, Thhalv10024650m.g, Thhalv10024752m.g, Thhalv10024837m.g, Thhalv10024894m.g, Thhalv10024932m.g, Thhalv10025163m.g, Thhalv10025235m.g, Thhalv10025283m.g,
Thhalv10025293m.g, Thhalv10025302m.g, Thhalv10025352m.g, Thhalv10025391m.g, Thhalv10025660m.g, Thhalv10025755m.g, Thhalv10025857m.g, Thhalv10026060m.g, Thhalv10026290m.g, Thhalv10026331m.g, Thhalv10026412m.g, Thhalv10026465m.g, Thhalv10026614m.g, Thhalv10026635m.g, Thhalv10026849m.g, Thhalv10027077m.g, Thhalv10027081m.g, Thhalv10027095m.g, Thhalv10027224m.g, Thhalv10027228m.g, Thhalv10027471m.g, Thhalv10027773m.g, Thhalv10027838m.g, Thhalv10027847m.g, Thhalv10027870m.g,
Thhalv10027882m.g, Thhalv10027952m.g, Thhalv10027984m.g, Thhalv10028032m.g, Thhalv10028092m.g, Thhalv10028121m.g, Thhalv10028145m.g, Thhalv10028199m.g, Thhalv10028419m.g, Thhalv10028438m.g, Thhalv10028485m.g, Thhalv10028491m.g, Thhalv10028507m.g, Thhalv10028679m.g, Thhalv10028960m.g, Thhalv10029000m.g, Thhalv10029030m.g, Thhalv10029106m.g, Thhalv10029240m.g, Thhalv10029300m.g, Thhalv10029306m.g, Thhalv10029344m.g, Thhalv10029345m.g, Thhalv10029389m.g, Thhalv10029454m.g,
Thhalv10029467m.g
